# Cell cycle organisation > organellar DNA replication > DNA recombination > Holliday junction resolvase (MOC1)

Organism: Brassica oleracea
Source: MapMan bin assignment (PLAZA 5.0)

Genes assigned to this bin (1):
- BolC3t15559H

Identifier: 13.5.7.3
Parent bin: Cell cycle organisation > organellar DNA replication > DNA recombination
